# beta-Alanine metabolism - Entomomonas moraniae
KEGG pathway emo00410
Organism: Entomomonas moraniae (Prokaryotes > Bacteria > other Gammaproteobacteria > Entomomonas)
Derived from the reference map by orthology, which does not show that the pathway is active here.
Class: Metabolism > Metabolism of other amino acids

## Reactions
beta-Alanine <=> 3-Oxopropanoate. beta-Alanine + 2-Oxoglutarate <=> 3-Oxopropanoate + L-Glutamate (R00908, EC 2.6.1.19). Catalysed by 4-aminobutyrate aminotransferase / (S)-3-amino-2-methylpropionate transaminase / 5-aminovalerate transaminase: DM558_04145.
beta-Alanine => Pantothenate. ATP + (R)-Pantoate + beta-Alanine <=> AMP + Diphosphate + Pantothenate (R02473, EC 6.3.2.1). Catalysed by pantoate--beta-alanine ligase: DM558_10830.
L-Aspartate => beta-Alanine. L-Aspartate <=> beta-Alanine + CO2 (R00489, EC 4.1.1.11). Catalysed by aspartate 1-decarboxylase: DM558_08925.
3-Ureidopropionate <=> beta-Alanine. 3-Ureidopropionate + H2O <=> beta-Alanine + CO2 + Ammonia (R00905, EC 3.5.1.6). Catalysed by beta-ureidopropionase / N-carbamoyl-L-amino-acid hydrolase: DM558_03435.
3-Aminopropanal => beta-Alanine. 3-Aminopropanal + NAD+ + H2O <=> beta-Alanine + NADH + H+ (R00904, EC 1.2.1.3). Catalysed by aldehyde dehydrogenase (NAD+): DM558_12915.
4-Aminobutyraldehyde => 4-Aminobutanoate. 4-Aminobutyraldehyde + NAD+ + H2O <=> 4-Aminobutanoate + NADH + H+ (R02549, EC 1.2.1.3). Catalysed by aldehyde dehydrogenase (NAD+): DM558_12915.
